# Tryptophan metabolism - Thioalkalivibrio sulfidiphilus
KEGG pathway tgr00380
Organism: Thioalkalivibrio sulfidiphilus (Prokaryotes > Bacteria > other Gammaproteobacteria > Thioalkalivibrio)
Projected from a reference pathway through KEGG orthologs, so not all of it need apply to this organism.
Class: Metabolism > Amino acid metabolism

## Reactions
- 3-Hydroxyanthranilate => Cinnavalininate. 2 3-Hydroxyanthranilate + 4 Oxygen <=> Cinnavalininate + 2 Superoxide + 2 Hydrogen peroxide + 2 H+ (R02670, EC 1.11.1.21). Catalysed by catalase-peroxidase: Tgr7_1107.
- (Indol-3-yl)acetamide => Indole-3-acetate. (Indol-3-yl)acetamide + H2O <=> Indole-3-acetate + Ammonia (R03096, EC 3.5.1.4). Catalysed by amidase: Tgr7_3117.
- 2-Oxoadipate => Glutaryl-CoA. 2-Oxoadipate + CoA + NAD+ <=> Glutaryl-CoA + CO2 + NADH + H+ (R01933, EC 1.2.1.-). Catalysed by dihydrolipoyl dehydrogenase: Tgr7_0145, Tgr7_2256, Tgr7_2454; 2-oxoglutarate dehydrogenase E2 component (dihydrolipoamide succinyltransferase): Tgr7_0078.
- Acetoacetyl-CoA => Acetyl-CoA. 2 Acetyl-CoA <=> CoA + Acetoacetyl-CoA (R00238, EC 2.3.1.9). Catalysed by acetyl-CoA C-acetyltransferase: Tgr7_1514.
